Pyruvate metabolism in Collinsella aerofaciens ERR1022416
Subsystem of AGORA2 Collinsella aerofaciens ERR1022416, a genome-scale metabolic model of Collinsella aerofaciens ERR1022416, version 2.01. It holds 16 reactions and 18 genes.

reaction | equation | compartment | EC | gene rule | PMID
aldehyde dehydrogenase (aminoacetaldehyde, nad[c]) | Aminoacetaldehyde + H2O + NAD+ ⇌ Glycine + 2 H+ + NADH | cytosol | 1.2.1.3 | ERR1022416.contigs.RAST.CDS.1566 | -
acetaldehyde dehydrogenase (acetylating) | Acetaldehyde + CoA + NAD+ ⇌ Acetyl-CoA + H+ + NADH | cytosol | 1.2.1.10 | ERR1022416.contigs.RAST.CDS.1862 | -
Acetyl-CoA:carbon-dioxide ligase (ADP-forming) | Acetyl-CoA + Carboxybiotin-carboxyl-carrier protein → Holocarboxylase (biotin covalent bound to Lys residue of apoC) + Malonyl-CoA | cytosol | 6.4.1.2 | ERR1022416.contigs.RAST.CDS.1283 and unknown gene | -
Pyruvate-flavodoxin oxidoreductase (EC 1.2.7.-) | Acetyl-CoA + CO2 + Reduced ferredoxin ⇌ CoA + Oxidized ferredoxin + H+ + Pyruvate | cytosol | 1.2.7.1 | ERR1022416.contigs.RAST.CDS.429 | -
D-Lactate Dehydrogenase | D-lactate + NAD+ ⇌ H+ + NADH + Pyruvate | cytosol | 1.1.1.28 | - | -
pyruvate formate lyase | CoA + Pyruvate → Acetyl-CoA + Formate | cytosol | 2.3.1.54 | (ERR1022416.contigs.RAST.CDS.941 or ERR1022416.contigs.RAST.CDS.942) or ERR1022416.contigs.RAST.CDS.948 | -
phosphotransacetylase | Acetyl-CoA + phosphate ⇌ Acetyl phosphate + CoA | cytosol | 2.3.1.8 | ERR1022416.contigs.RAST.CDS.870 or ERR1022416.contigs.RAST.CDS.1314 | -
acetate kinase | Acetate + ATP ⇌ Acetyl phosphate + ADP | cytosol | 2.7.2.1 | ERR1022416.contigs.RAST.CDS.869 or ERR1022416.contigs.RAST.CDS.868 | -
acylphosphatase (2) | Acetyl phosphate + H2O → Acetate + H+ + phosphate | cytosol | 3.6.1.7 | ERR1022416.contigs.RAST.CDS.1330 | -
Formate-hydrogen lyase | Formate + H+ → CO2 + Hydrogen | cytosol | 1.2.1.2, 1.12.1.2 | - | -
alcohol dehydrogenase (glycerol) | D-Glyceraldehyde + H+ + NADH ⇌ Glycerol + NAD+ | cytosol | 1.1.1.1 | ERR1022416.contigs.RAST.CDS.953 or ERR1022416.contigs.RAST.CDS.1565 or ERR1022416.contigs.RAST.CDS.1862 | -
Hydroxyacylglutathione Hydrolase | H2O + (R)-S-lactoylglutathionate(1-) → Reduced glutathione + H+ + D-lactate | cytosol | 3.1.2.6 | ERR1022416.contigs.RAST.CDS.1611 | -
L-Lactate dehydrogenase, irreversible | 2 Ferricytochrome c + L-lactate → 2 Ferrocytochrome C + 2 H+ + Pyruvate | cytosol | - | ERR1022416.contigs.RAST.CDS.115 or ERR1022416.contigs.RAST.CDS.1121 | -
L-Lactate dehydrogenase (ubiquinone) | L-lactate + Ubiquinone-8 → Pyruvate + Ubiquinol-8 | cytosol | 1.1.2.3 | ERR1022416.contigs.RAST.CDS.1121 or ERR1022416.contigs.RAST.CDS.115 | -
L-Lactate dehydrogenase (menaquinone) | L-lactate + Menaquinone 8 → Menaquinol 8 + Pyruvate | cytosol | 1.1.2.3 | ERR1022416.contigs.RAST.CDS.1121 or ERR1022416.contigs.RAST.CDS.115 | -
phosphoenolpyruvate carboxylase, reversible | H+ + Oxaloacetate + phosphate ⇌ CO2 + H2O + Phosphoenolpyruvate | cytosol | 4.1.1.31 | ERR1022416.contigs.RAST.CDS.1193 | -